# Cell wall organisation > pectin > xylogalacturonan > biosynthesis > xylogalacturonan xylosyltransferase

Organism: Saccharum spontaneum
Source: MapMan bin assignment (PLAZA 5.0)

Genes assigned to this bin (5):
- Sspon.02G0023180-1A
- Sspon.02G0023180-1P
- Sspon.02G0023180-3D
- Sspon.08G0013470-1A
- Sspon.08G0030040-1D

Identifier: 21.3.4.1.1
Parent bin: Cell wall organisation > pectin > xylogalacturonan > biosynthesis
